Organism: Paramesorhizobium deserti. Proteins placed by automatic annotation (unreviewed entries).

Sub-pathway: dTMP from thymine
Step 1 of 2: thymidine phosphorylase (EC 2.4.2.4); pyrimidine-nucleoside phosphorylase (EC 2.4.2.2). Genes: deoA (ATN84_03510, A0A135I094)
  thymidine + phosphate = 2-deoxy-alpha-D-ribose 1-phosphate + thymine [RHEA:16037]

Pathway: dTMP biosynthesis via salvage pathway (pyrimidine metabolism) in Paramesorhizobium deserti.
